Organism: [Clostridium] scindens ATCC 35704. Proteins placed by automatic annotation (unreviewed entries).

Sub-pathway: L-leucine from 3-methyl-2-oxobutanoate
Step 1 of 4: 2-isopropylmalate synthase (EC 2.3.3.13). Genes: leuA (HDCHBGLK_03218, A0A494WQ52)
  3-methyl-2-oxobutanoate + acetyl-CoA + H2O = (2S)-2-isopropylmalate + CoA + H(+) [RHEA:21524]
Step 2 of 4: 3-isopropylmalate dehydratase (EC 4.2.1.33). Genes: dmdA_1 (HDCHBGLK_00152, B0NJ74), dmdB (HDCHBGLK_00151, B0NJ75)
  (2R,3S)-3-isopropylmalate = (2S)-2-isopropylmalate [RHEA:32287]
Step 3 of 4: 3-isopropylmalate dehydrogenase (EC 1.1.1.85). Genes: leuB (HDCHBGLK_02847, B0NB88)
  (2R,3S)-3-isopropylmalate + NAD(+) = 4-methyl-2-oxopentanoate + CO2 + NADH [RHEA:32271]
Step 4 of 4: branched-chain-amino-acid transaminase (EC 2.6.1.42). Genes: ilvE (HDCHBGLK_03393, A0A494WSH4)
  L-isoleucine + 2-oxoglutarate = (S)-3-methyl-2-oxopentanoate + L-glutamate [RHEA:24801]
  L-leucine + 2-oxoglutarate = 4-methyl-2-oxopentanoate + L-glutamate [RHEA:18321]
  L-valine + 2-oxoglutarate = 3-methyl-2-oxobutanoate + L-glutamate [RHEA:24813]

Pathway: L-leucine biosynthesis (amino-acid biosynthesis) in [Clostridium] scindens ATCC 35704.
